Organism: Ceratophyllum demersum
Source: MapMan bin assignment (PLAZA 5.0)

Component (1):
CDE05G0869

Component (1):
CDE05G2755

MapMan bin: Cell cycle organisation > mitosis and meiosis > meiotic recombination > DNA strand exchange > HOP2-MND1 presynaptic filament stabilization complex
Identifier: 13.3.5.4.5
Parent bin: Cell cycle organisation > mitosis and meiosis > meiotic recombination > DNA strand exchange
Child terms with annotated genes: Cell cycle organisation > mitosis and meiosis > meiotic recombination > DNA strand exchange > HOP2-MND1 presynaptic filament stabilization complex > component MND1 (1); Cell cycle organisation > mitosis and meiosis > meiotic recombination > DNA strand exchange > HOP2-MND1 presynaptic filament stabilization complex > component HOP2 (1)
